# Pentose and glucuronate interconversions - Leclercia adecarboxylata
KEGG pathway lax00040
Organism: Leclercia adecarboxylata (Prokaryotes > Bacteria > Enterobacteria > Leclercia)
The steps and any description are KEGG's general ones. This genome's genes are matched to them by orthology.
Class: Metabolism > Carbohydrate metabolism

[Glucuronate degradation, glucuronate => pyruvate + glyceraldehyde-3P (module M00061, complete in this genome)]
1) D-Glucuronate <=> D-Fructuronate (R01482, EC 5.3.1.12). Catalysed by glucuronate isomerase: APT61_03065.
2) D-Fructuronate <=> D-Mannonate. D-Mannonate + NAD+ <=> D-Fructuronate + NADH + H+ (R02454, EC 1.1.1.57). Catalysed by fructuronate reductase: APT61_11705.
3) D-Mannonate <=> 2-Dehydro-3-deoxy-D-gluconate. D-Mannonate <=> 2-Dehydro-3-deoxy-D-gluconate + H2O (R05606, EC 4.2.1.8). Catalysed by mannonate dehydratase: APT61_07170; mannonate dehydratase: APT61_03865, APT61_11720.
4) 2-Dehydro-3-deoxy-D-gluconate <=> 2-Dehydro-3-deoxy-6-phospho-D-gluconate. ATP + 2-Dehydro-3-deoxy-D-gluconate <=> ADP + 2-Dehydro-3-deoxy-6-phospho-D-gluconate (R01541, EC 2.7.1.45). Catalysed by 2-dehydro-3-deoxygluconokinase: APT61_01205, APT61_21345.
5) 2-Dehydro-3-deoxy-6-phospho-D-gluconate <=> Pyruvate + D-Glyceraldehyde 3-phosphate. 2-Dehydro-3-deoxy-6-phospho-D-gluconate <=> D-Glyceraldehyde 3-phosphate + Pyruvate (R05605, EC 4.1.2.14). Catalysed by 2-dehydro-3-deoxyphosphogluconate aldolase / (4S)-4-hydroxy-2-oxoglutarate aldolase: APT61_08630.

[Galacturonate degradation, bacteria, galacturonate => pyruvate + glyceraldehyde-3P (module M00631, complete in this genome)]
1) D-Galacturonate <=> D-Tagaturonate (R01983, EC 5.3.1.12). Catalysed by glucuronate isomerase: APT61_03065.
2) D-Tagaturonate => D-Altronate. D-Altronate + NAD+ <=> D-Tagaturonate + NADH + H+ (R02555, EC 1.1.1.58). Catalysed by tagaturonate reductase: APT61_11445.
3) D-Altronate => 2-Dehydro-3-deoxy-D-gluconate. D-Altronate <=> 2-Dehydro-3-deoxy-D-gluconate + H2O (R01540, EC 4.2.1.7). Catalysed by altronate hydrolase: APT61_03070.
4) 2-Dehydro-3-deoxy-D-gluconate <=> 2-Dehydro-3-deoxy-6-phospho-D-gluconate. Reaction R01541 (APT61_01205, APT61_21345), as in step 4 of module M00061.
5) 2-Dehydro-3-deoxy-6-phospho-D-gluconate <=> Pyruvate + D-Glyceraldehyde 3-phosphate. Reaction R05605 (APT61_08630), as in step 5 of module M00061.

[Further reactions]
UDP-glucose <=> UDP-glucuronate. UDP-glucose + H2O + 2 NAD+ <=> UDP-glucuronate + 2 NADH + 2 H+ (R00286, EC 1.1.1.22). Catalysed by UDPglucose 6-dehydrogenase: APT61_07810, APT61_19415.
D-Xylulose <=> D-Xylulose 5-phosphate. ATP + D-Xylulose <=> ADP + D-Xylulose 5-phosphate (R01639, EC 2.7.1.17). Catalysed by xylulokinase: APT61_07500, APT61_21400.
Pectin => Pectate. Pectin + n H2O <=> n Methanol + Pectate (R02362, EC 3.1.1.11). Catalysed by pectinesterase: APT61_15895.
D-Glucose 1-phosphate => UDP-glucose. UTP + D-Glucose 1-phosphate <=> Diphosphate + UDP-glucose (R00289, EC 2.7.7.9). Catalysed by UTP--glucose-1-phosphate uridylyltransferase: APT61_07755, APT61_09375.
L-Gulonate <=> D-Fructuronate. L-Gulonate + NAD+ <=> D-Fructuronate + NADH + H+ (R10848, EC 1.1.1.380). Catalysed by L-gulonate 5-dehydrogenase: APT61_11715.
3-Dehydro-L-gulonate 6-phosphate => L-Xylulose 5-phosphate. 3-Dehydro-L-gulonate 6-phosphate + H+ <=> L-Xylulose 5-phosphate + CO2 (R07125, EC 4.1.1.85). Catalysed by 3-dehydro-L-gulonate-6-phosphate decarboxylase: ulaD (APT61_20245).
L-Xylulose <=> L-Xylulose 1-phosphate. ATP + L-Xylulose <=> ADP + L-Xylulose 1-phosphate (R01902, EC 2.7.1.5). Catalysed by rhamnulokinase: APT61_00435.
L-Xylulose 1-phosphate <=> Glycerone phosphate + Glycolaldehyde (R01785, EC 4.1.2.19). Catalysed by rhamnulose-1-phosphate aldolase: APT61_00425.
D-Xylonate <=> 2-Dehydro-3-deoxy-D-xylonate. D-Xylonate <=> 2-Dehydro-3-deoxy-D-xylonate + H2O (R02429, EC 4.2.1.82). Catalysed by xylonate dehydratase: APT61_19885.
2-Dehydro-3-deoxy-D-xylonate <=> Pyruvate. 2-Dehydro-3-deoxy-D-xylonate <=> Pyruvate + Glycolaldehyde (R01782, EC 4.1.2.28). Catalysed by 2-dehydro-3-deoxy-D-pentonate aldolase: APT61_19890.
D-Xylose <=> D-Xylulose (R01432, EC 5.3.1.5). Catalysed by xylose isomerase: APT61_21405.
D-Xylulose <=> D-Lyxose (R01898, EC 5.3.1.15). Catalysed by D-lyxose ketol-isomerase: APT61_20740.
Pectate => 4-(4-Deoxy-alpha-D-gluc-4-enuronosyl)-D-galacturonate. Pectate <=> 4-(4-Deoxy-alpha-D-gluc-4-enuronosyl)-D-galacturonate + Pectate (R02361, EC 4.2.2.9). Catalysed by pectate disaccharide-lyase: APT61_22190.
4-(4-Deoxy-alpha-D-gluc-4-enuronosyl)-D-galacturonate => 5-Dehydro-4-deoxy-D-glucuronate. 4-(4-Deoxy-alpha-D-gluc-4-enuronosyl)-D-galacturonate <=> 2 5-Dehydro-4-deoxy-D-glucuronate (R04382, EC 4.2.2.6). Catalysed by oligogalacturonide lyase: APT61_04295, APT61_04315.
5-Dehydro-4-deoxy-D-glucuronate <=> (4S)-4,6-Dihydroxy-2,5-dioxohexanoate (R04383, EC 5.3.1.17). Catalysed by 4-deoxy-L-threo-5-hexosulose-uronate ketol-isomerase: APT61_04300.
Digalacturonate => 4-Deoxy-L-threo-hex-4-enopyranuronate. Digalacturonate <=> 4-Deoxy-L-threo-hex-4-enopyranuronate + D-Galacturonate (R13198, EC 4.2.2.6). Catalysed by oligogalacturonide lyase: APT61_04295, APT61_04315.
4-Deoxy-L-threo-hex-4-enopyranuronate <=> 5-Dehydro-4-deoxy-D-glucuronate (R13196, EC 4.2.99.25). Catalysed by unsaturated pyranuronate lyase: APT61_04340.
2-Dehydro-3-deoxy-D-gluconate <=> (4S)-4,6-Dihydroxy-2,5-dioxohexanoate. 2-Dehydro-3-deoxy-D-gluconate + NAD+ <=> (4S)-4,6-Dihydroxy-2,5-dioxohexanoate + NADH + H+ (R01542, EC 1.1.1.127). Catalysed by 2-dehydro-3-deoxy-D-gluconate 5-dehydrogenase: APT61_04305, APT61_13080.
D-Ribulose 5-phosphate <=> D-Xylulose 5-phosphate (R01529, EC 5.1.3.1). Catalysed by ribulose-phosphate 3-epimerase: APT61_01825.
D-Ribulose <=> D-Ribulose 5-phosphate. ATP + D-Ribulose <=> ADP + D-Ribulose 5-phosphate (R01526, EC 2.7.1.16, 2.7.1.47). Catalysed by L-ribulokinase: APT61_18835; D-ribulokinase: APT61_07475.
L-Arabinose <=> L-Ribulose (R01761, EC 5.3.1.4). Catalysed by L-arabinose isomerase: APT61_18840.
L-Ribulose <=> L-Ribulose 5-phosphate. ATP + L-Ribulose <=> ADP + L-Ribulose 5-phosphate (R02439, EC 2.7.1.16). Catalysed by L-ribulokinase: APT61_18835.
L-Ribulose 5-phosphate <=> L-Xylulose 5-phosphate (R03244, EC 5.1.3.22). Catalysed by L-ribulose-5-phosphate 3-epimerase: APT61_20240.
L-Ribulose 5-phosphate <=> D-Xylulose 5-phosphate (R05850, EC 5.1.3.4). Catalysed by L-ribulose-5-phosphate 4-epimerase: araD (APT61_18845), araD (APT61_20235).
Ribitol <=> D-Ribulose. Ribitol + NAD+ <=> D-Ribulose + NADH + H+ (R01895, EC 1.1.1.56). Catalysed by ribitol 2-dehydrogenase: APT61_07480.
D-Arabitol <=> D-Xylulose. D-Arabitol + NAD+ <=> D-Xylulose + NADH + H+ (R05604, EC 1.1.1.11). Catalysed by D-arabinitol 4-dehydrogenase: APT61_07495.

[Modules complete in this genome]
Glucuronate degradation, glucuronate => pyruvate + glyceraldehyde-3P (M00061)
Galacturonate degradation, bacteria, galacturonate => pyruvate + glyceraldehyde-3P (M00631)
